Organism: Homo sapiens
Modification: phosphorylation
Evidence: text mining, prediction, high-throughput screens or automatic expansion of pathway diagrams; not curated as such by hand; the effect may be indirect

Proteins and sites reported downstream:
CDKN1A: Thr145 [REACH; PMID 21914449]
MAPT: Ser396 [REACH, Sparser; PMID 23948915, 24853415]; Thr548 [REACH, Sparser; PMID 23948915, 24853415]; Ser579 [REACH, Sparser; PMID 23948915, 24853415, 25995053, 27445685]
NDRG2: Ser350 [RLIMS-P, Sparser; PMID 28141794, 31250377]
PIN1: Ser16 [REACH; PMID 21497122]
PRKD1: Ser910 [REACH, Sparser; PMID 21353277]

Upstream protein: DAPK1
Protein name: Death-associated protein kinase 1